Pathway: Insect hormone biosynthesis - Eptesicus fuscus (big brown bat)
KEGG pathway efus00981
Organism: Eptesicus fuscus (big brown bat) (Eukaryotes > Animals > Mammals > Chiroptera)
The steps and any description are KEGG's general ones. This genome's genes are matched to them by orthology.
Class: Metabolism > Metabolism of terpenoids and polyketides

[Reactions]
  2-trans,6-trans-Farnesal => Farnesoic acid. 2-trans,6-trans-Farnesal + NAD+ + H2O <=> Farnesoic acid + NADH + H+ (R08146, EC 1.2.1.3). Catalysed by aldehyde dehydrogenase (NAD+): ALDH1B1 (103286412), ALDH2 (103287059), ALDH16A1 (103297631), ALDH3A2 (103299400), 129147175.
